Nitrate reduction (denitrification) in Simplicispira hankyongi

Class: Nitrogen metabolism. Proteins placed by automatic annotation (unreviewed entries).

Sub-pathway: dinitrogen from nitrate
Step 4 of 4: nitrous-oxide reductase (EC 1.7.2.4). Genes: nosZ (D3F03_12355, A0A398C3L1)
  N2 + 2 Fe(III)-[cytochrome c] + H2O = nitrous oxide + 2 Fe(II)-[cytochrome c] + 2 H(+) [RHEA:43108]
